Lysine biosynthesis in Limimonas halophila DSM 25584
Subsystem of EMBL GEMs Limimonas halophila DSM 25584, a genome-scale metabolic model of Limimonas halophila DSM 25584. It holds 3 reactions and 1 gene.
The model file names no subsystems; reactions are grouped by the subsystem or pathway that their identifiers have in BiGG, VMH, KEGG or MetaCyc, so a group may be only a fragment of its pathway.

- Acetyl-CoA + H2O + 2,3,4,5-Tetrahydrodipicolinate -> CoA + N-Acetyl-L-2-amino-6-oxopimelate in the cytosol. L-2,3,4,5-tetrahydrodipicolinate N2-acetyltransferase (EC 2.3.1.89), no gene assigned.
- L-Glutamate + N-Acetyl-L-2-amino-6-oxopimelate <-> 2-Oxoglutarate + N6-Acetyl-LL-2,6-diaminoheptanedioate in the cytosol. E N-acetyl-L,L-diaminopimelate aminotransferase (EC 2.6.1.-), encoded by WP_090021443.1.
- H2O + N6-Acetyl-LL-2,6-diaminoheptanedioate <-> LL-2,6-Diaminoheptanedioate + Acetate in the cytosol. N-acetyl-L,L-diaminopimelate deacetylase (EC 3.5.1.47), no gene assigned.